A KEGG organism pathway
Organism: Phyllobacterium meliloti (Prokaryotes > Bacteria > Alphaproteobacteria > Phyllobacterium)
The steps and any description are KEGG's general ones. This genome's genes are matched to them by orthology.
Only part of this genome's gene assignments is listed here.

Genes:
  cysE (LLE53_007260): serine O-acetyltransferase [K00640; EC 2.3.1.30]
  cysE (LLE53_021085): serine O-acetyltransferase [K00640; EC 2.3.1.30]

This pathway is Exopolysaccharide biosynthesis - Phyllobacterium meliloti.
KEGG pathway pmel00543
Class: Metabolism > Glycan biosynthesis and metabolism
